DUMP biosynthesis in Phreatobacter oligotrophus

Class: Pyrimidine metabolism. Proteins placed by automatic annotation (unreviewed entries).

Sub-pathway: dUMP from dCTP (dUTP route)
Step 2 of 2: dUTP diphosphatase (EC 3.6.1.23). Genes: dut (C8P69_10390, A0A2T4ZE70)
  dUTP + H2O = dUMP + diphosphate + H(+) [RHEA:10248]
